MapMan bin: Cell wall organisation > lignin > monolignol biosynthesis > cinnamoyl-CoA reductase (CCR)
Species: Lotus japonicus
Database: MapMan bin assignment (MapMan store resource 543)
Identifier: 21.6.1.5
Parent bin: Cell wall organisation > lignin > monolignol biosynthesis

Genes assigned to this bin (3):
- lotjagi3g1v0004500
- lotjagi3g1v0350100
- lotjagi3g1v0350300
